Acarbose and validamycin biosynthesis - Ferrimonas balearica
KEGG pathway fbl00525
Organism: Ferrimonas balearica (Prokaryotes > Bacteria > other Gammaproteobacteria > Ferrimonas)
Genes are placed on KEGG's reference pathway by orthology. The organism may not use every step.
Class: Metabolism > Biosynthesis of other secondary metabolites

Reactions:
* D-Glucose 1-phosphate => dTDP-glucose. dTTP + D-Glucose 1-phosphate <=> Diphosphate + dTDP-glucose (R02328, EC 2.7.7.24). Catalysed by glucose-1-phosphate thymidylyltransferase: Fbal_1078.
* dTDP-glucose => dTDP-4-oxo-6-deoxy-D-glucose. dTDP-glucose <=> dTDP-4-oxo-6-deoxy-D-glucose + H2O (R06513, EC 4.2.1.46). Catalysed by dTDP-glucose 4,6-dehydratase: Fbal_1081, Fbal_2187.
